Carbohydrate-active enzymes of one genome, by CAZy family (locus or protein name [GenBank protein]).
Glycoside Hydrolases (GH) in 22 proteins; GlycosylTransferases (GT) in 39 proteins; Polysaccharide Lyases (PL) in 2 proteins; Carbohydrate Esterases (CE) in 3 proteins; Auxiliary Activitys (AA) in 1 proteins; Carbohydrate-Binding Modules (CBM) in 3 proteins

GH3
  GD587_15450 (NagZ) [QFV08547.1]
GH4
  GD587_06975 [QFV07021.1]
GH8
  GD587_07850 [QFV07180.1]
GH23
  GD587_11250 (SltY) [QFV07779.1]
  GD587_16100 [QFV08663.1]
  GD587_12765 (MltC) [QFV08062.1]
  GD587_01695 (MltF) [QFV06051.1]
GH23+CBM50+CBM50
  GD587_12350 (MltD) [QFV07989.1]
GH24
  GD587_15020 [QFV08467.1]
  GD587_15630 [QFV08579.1]
  GD587_01990 [QFV06107.1]
GH32
  GD587_03880 [QFV06447.1]
GH33
  GD587_06905 [QFV07007.1]
GH65
  GD587_12665 [QFV08047.1]
GH73
  GD587_00430 (FlgJ) [QFV05827.1]
  GD587_05505 [QFV06748.1]
GH102
  GD587_04465 (MltA) [QFV06554.1]
GH103
  GD587_16645 [QFV08763.1]
GH105
  GD587_03125 [QFV06308.1]
GH154
  GD587_03190 [QFV06321.1]
GHnc
  GD587_19255 [QFV09360.1]
  GD587_15410 (MltG) [QFV08539.1]
GT2
  GD587_08140 [QFV07232.1]
  GD587_10040 [QFV09219.1]
  GD587_08660 [QFV07327.1]
  GD587_16185 (ArnC) [QFV08679.1]
  GD587_07820 (BcsA) [QFV07174.1]
  GD587_10065 [QFV07563.1]
  GD587_02965 (BcsA) [QFV06277.1]
  GD587_05145 [QFV06681.1]
GT4
  GD587_10060 [QFV07562.1]
  GD587_08105 [QFV07226.1]
  GD587_08115 [QFV07228.1]
  GD587_08270 [QFV07255.1]
  GD587_08120 [QFV07229.1]
  GD587_08280 [QFV07257.1]
  GD587_08150 [QFV07234.1]
  GD587_15150 [QFV08490.1]
  GD587_08155 [QFV07235.1]
GT9
  GD587_08160 (RfaQ) [QFV07236.1]
  GD587_08175 (RfaC) [QFV07238.1]
  GD587_08180 (RfaF) [QFV07239.1]
GT19
  GD587_04300 (LpxB) [QFV06522.1]
GT25
  GD587_15155 [QFV08491.1]
  GD587_08520 [QFV07301.1]
GT26
  GD587_09230 (RffM) [QFV07419.1]
GT28
  GD587_02825 (MurG) [QFV06249.1]
GT30
  GD587_08145 [QFV07233.1]
GT51
  GD587_11085 (MtgA) [QFV07747.1]
  GD587_12270 (MrcB) [QFV07974.1]
  GD587_01565 (PbpC) [QFV06026.1]
  GD587_07370 (MrcA) [QFV07093.1]
GT56
  GD587_09220 [QFV07417.1]
GT83
  GD587_12605 (ArnT) [QFV08036.1]
  GD587_16200 (ArnT) [QFV08682.1]
GT119
  GD587_13315 (MrdB) [QFV08159.1]
  GD587_02830 (FtsW) [QFV06250.1]
GT120
  GD587_09225 (WzyE) [QFV07418.1]
GT121
  GD587_08125 (RfaL) [QFV07230.1]
GTnc
  GD587_08110 [QFV07227.1]
  GD587_10055 [QFV07561.1]
PL8
  GD587_03110 [QFV06305.1]
  GD587_03115 [QFV06306.1]
CE9
  GD587_13490 (NagA) [QFV08186.1]
  GD587_03140 (NagA) [QFV06311.1]
CE11
  GD587_02795 (LpxC) [QFV09171.1]
AA10
  GD587_05480 [QFV06743.1]
CBM50
  GD587_16555 (MepM) [QFV08747.1]
  GD587_04100 (NlpD) [QFV06487.1]

Together, these records describe Proteus mirabilis CRE14IB.